# Vancomycin resistance - Rhodococcus sacchari
KEGG pathway rsf01502
Organism: Rhodococcus sacchari (Prokaryotes > Bacteria > Actinomycetota > Rhodococcus)
Projected from a reference pathway through KEGG orthologs, so not all of it need apply to this organism.
Only part of this genome's gene assignments is listed here.
Class: Human Diseases > Drug resistance: antimicrobial

Vancomycin (VCM) is a glycopeptide antibiotic agent that inhibits the synthesis of peptidolgycan in the production of bacterial cell walls. It is active in most Gram-positive bacteria and acts by binding to the D-Ala-D-Ala C-terminus of pentapeptide, thus blocking the addition of subunits to the peptidoglycan backbone. The resistance to VCM was first described among enterococci in the late 1980s in Europe. Subsequently, vancomycin-resistant enteococci (VRE) have been observed in many countries. The genes encoding resistance are carried on plasmids that can tranfer themselves from cell to cell and on tranponsons that can jump from plamids to the chromosome. Up to now, at least six resistance operon types are characterized, namely VanA, VanB, VanC, VanD, VanE and VanG. The VanA and VanB operons are detected on plasmids or in the chromosome, whereas the rest are found in the chromosome. In addition, Streptomyces, which is non-pathogenic, non-glycopeptide-producing actinomycete, also shows high-level resistance to VCM. In Streptomyces, novel genes (vanK and vanJ) are characterized with no counterparts found in the resistance clusters of pathogenic bacteria. The expression of vancomycin resistance pathway is induced by the VanS-VanR two component system, and D-Ala-D-Lac or D-Ala-D-Ser dipsipeptides are formed in place of D-Ala-D-Ala dipeptide. Thus, VCM cannot bind to pentadepsipeptide[D-Lac] or pentadepsipeptide[D-Ser]. The D-Ala-D-Lac variation shows high levels of resistance to VCM, especially in VanA type, wheras the D-Ala-D-Ser variation shows low levels of resistance. The modified pepidoglycan can interact with cross-linking enzymes (PBPs), thus cell wall is successfully formed.

Genes:
mraY (OED52_12195): phospho-N-acetylmuramoyl-pentapeptide-transferase [K01000; EC 2.7.8.13]
alr (OED52_15010): alanine racemase [K01775; EC 5.1.1.1]
OED52_13025: D-alanine--D-alanine ligase [K01921; EC 6.3.2.4]
murG (OED52_12180): UDP-N-acetylglucosamine--N-acetylmuramyl-(pentapeptide) pyrophosphoryl-undecaprenol N-acetylglucosamine transferase [K02563; EC 2.4.1.227]
